# IgSF CAM signaling - Budorcas taxicolor (takin)
KEGG pathway btax04517
Organism: Budorcas taxicolor (takin) (Eukaryotes > Animals > Mammals > Artiodactyla)
Genes are placed on KEGG's reference pathway by orthology. The organism may not use every step.

Interactions and regulation (reference wiring, genes placed by orthology):
* NRCAM binds NRCAM.
* NRCAM activates the complex of NRP2 + PLXNA4 group (PLXNA4, PLXNA2, PLXNA1, PLXNA3), ANK2/ANK3, EZR and KCNQ2/KCNQ3.
* ANK2/ANK3 binds SPTBN5 group (SPTBN5, SPTBN1, SPTBN4, SPTAN1, SPTBN2).
* EZR binds ACTB/ACTG1.
* F11R binds F11R.
* F11R activates AFDN, RAPGEF6/RAPGEF2, the complex of PARD3 + PARD6B/PARD6A/PARD6G + PRKCI and TJP1/TJP2.
* RAPGEF6/RAPGEF2 activates RAP1A/RAP1B/128061218 [RAP1A].
* AFDN activates RAP1A/RAP1B/128061218 [RAP1A].
* NFASC binds NRCAM.
* CNTN1/CNTN2 binds NRCAM.
* GLDN binds NRCAM.
* NTN1 binds DCC.
* DCC activates PTK2, NCK1, PAK1 and PLCG1/PLCG2.
* PTK2 activates FYN/SRC.
* FYN/SRC activates RHOA.
* PLCG1/PLCG2 activates D-myo-Inositol 1,4,5-trisphosphate.
* PAK1 activates CDC42 and RAC1.
* NCK1 activates CDC42 and RAC1.
* NTN1 binds the complex of UNC5B group (UNC5B, UNC5C, UNC5A, UNC5D) + DCC.
* The complex of UNC5B group + DCC activates PTPN11/128061515 [PTPN11].
* SRC activates the complex of UNC5B group + DCC by phosphorylation.
* PTK2 activates the complex of UNC5B group + DCC by phosphorylation.
* ITGA5/ITGB3 binds F11R.
* ITGAL/ITGB2 binds F11R.
* JAM2/JAM3 binds JAM2.
* JAM2 activates the complex of PARD3 + PARD6B/PARD6A/PARD6G + PRKCI and TJP1/TJP2.
* ITGA4/ITGB1 binds JAM2.
* JAM2/JAM3 binds JAM3.
* JAM3 activates the complex of PARD3 + PARD6B/PARD6A/PARD6G + PRKCI and TJP1/TJP2.
* CXADR binds JAM3.
* ITGB2/128066359 [ITGAM] binds JAM3.
* L1CAM binds L1CAM.
* L1CAM activates KDR, FGFR1, the complex of NRP1 + PLXNA4 group, ANK2/ANK3, EZR and MAP2.
* MAP2 binds TUBA8 group (TUBA8, TUBAL3, TUBA4A, TUBB4A, TUBB, TUBB4B, TUBB1, TUBB6, 128048810 [TUBA], 128048811 [TUBA], 128048812 [TUBA], 128048813 [TUBA], 128062492 [TUBA], 128062504 [TUBA], 128068330 [TUBA], 128055993 [TUBB], 128055999 [TUBB], 128063435 [TUBB]).
* CNTN1/CNTN2 binds L1CAM.
* GLDN binds NFASC.
* NFASC activates ANK2/ANK3, EZR and SCN8A.
* SLIT1/SLIT2 binds ROBO1/ROBO2.
* ROBO1/ROBO2 activates SRGAP3/SRGAP1/SRGAP2 and ABL1.
* ROBO1/ROBO2 inhibits AKT3/AKT2/AKT1.
* ABL1 inhibits CTNNB1 by phosphorylation.
* CTNNB1 binds CDH2.
* SRGAP3/SRGAP1/SRGAP2 inhibits CDC42 and RHOA.
* AKT3/AKT2/AKT1 inhibits GSK3B by phosphorylation.
* GSK3B inhibits CTNNB1 by phosphorylation.
* ROBO3 activates ROBO1/ROBO2.
* ITGAX/ITGB2 binds JAM3.
* ITGA5/ITGB3 binds JAM3.
* IGSF5 binds IGSF5.
* IGSF5 activates MAGI1.
* JAML/JAM3 binds CXADR.
* CXADR activates TJP1, MPDZ, MAGI1 and RAPGEF6.
* MAGI1 activates RAP1A/RAP1B/128061218 [RAP1A].
* RAPGEF6 activates RAP1A/RAP1B/128061218 [RAP1A].
* CXADR binds CXADR.
* NRCAM binds NFASC.
* The complex of CNTNAP1 + CNTN1 binds NFASC.
* SLIT2 binds ROBO2.
* ROBO2 inhibits NCK1.
* ROBO2 activates SRGAP3/SRGAP1/SRGAP2.
* SRGAP3/SRGAP1/SRGAP2 inhibits the complex of MYH11 group (MYH11, MYH9, MYH14, MYH10) + MYL9/MYL6/128067326 [MYL12].
* NCK1 activates the complex of WASL + PAK4 group (PAK4, PAK6, PAK1, PAK2, PAK3, PAK5).
* The complex of WASL + PAK4 group activates ACTB/ACTG1.
* NPHS1 activates NCK1.
* ESAM binds ESAM.
* ESAM activates MAGI1.
* CLMP binds CLMP.
* CLMP activates TJP1.
* JAML binds JAML.
* CXADR binds JAML.
* CNTN1 binds CNTN1.
* CNTN1 activates EPB41L2/EPB41L1/EPB41L3 and FYN.
* EPB41L2/EPB41L1/EPB41L3 binds SPTAN1/SPTBN2.
* NFASC binds CNTN1.
* L1CAM binds CNTN1.
* NRCAM binds CNTN1.
* PTPRZ1 binds CNTN1.
* CNTN2 binds CNTN2.
* CNTN2 activates EPB41L2/EPB41L1/EPB41L3, KCNA1 group (KCNA1, KCNA2, KCNA4, KCNA6) and LYN.
* CNTNAP1 activates CNTN1.
* SLIT2 binds the complex of ROBO1 + ROBO4.
* The complex of ROBO1 + ROBO4 activates UNC5B group, CDC42, PXN and GIT1.
* UNC5B group inhibits KDR.
* GIT1 inhibits ARF6.
* ARF6 activates RAC1.
* PXN inhibits ARF6.
* CDC42 activates BAIAP2.
* BAIAP2 indirectly activates ACTB/ACTG1.
* SLIT3 binds the complex of ROBO1 + ROBO4.
* ITGA4/ITGB1 binds JAML.
* PTPRD/PTPRF/PTPRS binds PTPRD/PTPRF/PTPRS.
* PTPRD/PTPRF/PTPRS activates PPFIA2 group (PPFIA2, PPFIA4, PPFIA3, PPFIA1, 128052106 [PPFIA], 128060223 [PPFIA], 128060232 [PPFIA], 128066454 [PPFIA], 128066455 [PPFIA], 128066990 [PPFIA], 128066991 [PPFIA], 128066992 [PPFIA], 128067000 [PPFIA], 128067001 [PPFIA], 128067002 [PPFIA], 128067003 [PPFIA], 128067004 [PPFIA], 128067005 [PPFIA], 128067011 [PPFIA], 128067012 [PPFIA], 128067013 [PPFIA], 128067014 [PPFIA], 128067015 [PPFIA]), the complex of CASKIN2/CASKIN1 + CASK and TRIO.
* PPFIA2 group activates ERC1, RIMS1, GIT1 and GRIP2/GRIP1.
* TRIO activates RHOA and RAC1.
* LRFN5/LRFN4 binds PTPRD/PTPRF/PTPRS.
* LRRC4B binds PTPRD/PTPRF/PTPRS.
* LRRC4C binds PTPRF.
* NCAM2/NCAM1 binds CNTN2.
* L1CAM binds CNTN2.
* NRCAM binds CNTN2.
* APP binds CNTN2.
* PTPRZ1 binds CNTN2.
* CNTNAP2 activates CNTN2.
* NPHS1 binds NPHS1 and KIRREL1/KIRREL2/KIRREL3.
* KIRREL1/KIRREL2/KIRREL3 activates CD2AP, TJP1, NCK1/NCK2, the complex of PARD3 + PARD6B/PARD6A/PARD6G + PRKCI and CASK.
* NCK1/NCK2 indirectly activates WASL.
* WASL indirectly activates ARPC5L group (ARPC5L, ARPC5, ARPC4, ARPC3, ARPC1A, ARPC1B, ACTR3B, ACTR3, ACTR2, ARPC2, 128051119 [ARPC4], 128052330 [ARPC3], 128052285 [ARPC1A_B], 128061543 [ACTR3], 128058627 [ARPC2]).
* ARPC5L group activates ACTB/ACTG1.
* TJP1 indirectly activates MAGI1/MAGI2.
* MAGI1/MAGI2 activates ACTB/ACTG1.
* CD2AP indirectly activates NPHS2.
* NPHS2 activates TRPC6 and ACTB/ACTG1.
* NPHS1 activates CD2AP, TJP1, NCK1/NCK2 and the complex of PARD3 + PARD6B/PARD6A/PARD6G + PRKCI.
* KIRREL1/KIRREL2/KIRREL3 binds NPHS1 and KIRREL1/KIRREL2/KIRREL3.
* NTRK3 binds PTPRS.
* PTPRS activates CTNNB1 by dephosphorylation.
* CTNNB1 binds CDH1.
* SLITRK1 group (SLITRK1, SLITRK5, SLITRK6, SLITRK2) binds PTPRS.
* IL1RAPL1/IL1RAPL2 binds PTPRD.
* PTPRD activates MTSS1/MTSS2.
* IL1RAP binds PTPRD.
* NLGN2 group (NLGN2, NLGN1, NLGN4X, NLGN3) binds PTPRD.
* MPZ binds MPZ.
* MPZ activates 128059522 [PMP2], PMP22 and MBP.
* FGA/FGB/FGG binds 128050899 [ICAM1]/128051541 [ICAM1].
* 128050899 [ICAM1]/128051541 [ICAM1] indirectly activates PRKCA/PRKCB/PRKCG via Calcium cation.
* 128050899 [ICAM1]/128051541 [ICAM1] indirectly activates RHOA/RAC1.
* 128050899 [ICAM1]/128051541 [ICAM1] activates MSN/RDX/EZR and ACTN1/ACTN4.
* RHOA/RAC1 indirectly activates PTK2, BCAR1, PXN and MYLK group (MYLK, MYLK4, MYLK2, MYLK3).
* RHOA/RAC1 activates MSN/RDX/EZR and ACTN1/ACTN4.
* ACTN1/ACTN4 binds ACTB/ACTG1.
* MSN/RDX/EZR binds ACTB/ACTG1.
* PRKCA/PRKCB/PRKCG indirectly activates MAPK11 group (MAPK11, MAPK12, MAPK14, MAPK13), MAPK8/MAPK10/MAPK9 and MAPK3/MAPK1.
* ITGB2/128066359 [ITGAM] binds 128050899 [ICAM1]/128051541 [ICAM1] and 128065007 [ICAM2] group (128065007 [ICAM2], 128065008 [ICAM2], 128065009 [ICAM2], 128065010 [ICAM2]).
* 128065007 [ICAM2] group activates MSN/RDX/EZR and ACTN1/ACTN4.
* ITGAL/ITGB2 binds 128050899 [ICAM1]/128051541 [ICAM1], 128065007 [ICAM2] group and ICAM3.
* ICAM3 activates MSN/RDX/EZR and ACTN1/ACTN4.
* SLITRK1/SLITRK3/SLITRK2 binds PTPRD.
* NECTIN3/NECTIN1/NECTIN4 binds NECTIN1.
* NECTIN1 activates AFDN.
* AFDN activates LMO7, SSX2IP, ACTN1/ACTN4, SORBS1, VCL and CDC42.
* SSX2IP activates ACTB/ACTG1.
* LMO7 activates ACTB/ACTG1.
* ACTN1/ACTN4 activates ACTB/ACTG1.
* CDC42 indirectly activates IQGAP1.
* RAP1A/RAP1B/128061218 [RAP1A] indirectly activates IQGAP1.
* SORBS1 activates ACTB/ACTG1.
* VCL activates ACTB/ACTG1.
* CD96 binds NECTIN1.
* NECTIN3/NECTIN2 binds NECTIN2.
* NECTIN2 activates AFDN.
* TIGIT binds NECTIN2.
* GD1b/D-Galactosyl-N-acetyl-D-galactosaminyl-(N-acetylneuraminyl)-D-galactosyl-D-glucosylceramide/N-Acetylneuraminyl-D-galactosyl-N-acetyl-D-galactosaminyl-(N-acetylneuraminyl)-D-galactosyl-D-glucosylceramide binds MAG.
* MAG activates TUBA8 group and DYNLL1.
* 128051168 [CLEC4L_M] binds 128065007 [ICAM2] group and ICAM3.
* SLAMF1 binds SLAMF1.
* SLAMF1 activates SH2D1A, SH2D1B, PTPN6/PTPN11/128061515 [PTPN11], INPP5D and CSK.
* SH2D1A activates FYN/LCK.
* FYN/LCK activates PRKCQ and INPP5D by phosphorylation.
* INPP5D indirectly activates DOK1/DOK2.
* DOK1/DOK2 indirectly activates RASA1.
* SH2D1B activates FYN.
* FYN activates PLCG1/PLCG2 by phosphorylation.
* PLCG1/PLCG2 indirectly activates Calcium cation.
* PLCG1/PLCG2 indirectly activates MAPK3/MAPK1.
* CD244 binds 128044841 [CD48]/128045279 [CD48]/128045280 [CD48].
* 128044841 [CD48]/128045279 [CD48]/128045280 [CD48] activates SH2D1A, SH2D1B, PTPN6/PTPN11/128061515 [PTPN11], INPP5D and CSK.
* CD226 binds NECTIN2.
* NECTIN3 group (NECTIN3, NECTIN1, NECTIN2, NECTIN4, 128063725 [PVR]) binds NECTIN3.
* NECTIN3 activates AFDN.
* TIGIT binds NECTIN3.
* NECTIN1/NECTIN4 binds NECTIN4.
* NECTIN4 activates AFDN.
* CADM4 group (CADM4, CADM1, CADM2, CADM3, NECTIN1) binds CADM3.
* CADM3 activates CASK, MPP7/MPP3/PALS2 and EPB41L2/EPB41L1/EPB41L3.
* MPP7/MPP3/PALS2 indirectly activates ACTB/ACTG1.
* CASK indirectly activates ACTB/ACTG1.
* EPB41L2/EPB41L1/EPB41L3 indirectly activates ACTB/ACTG1.
* CADM1 group (CADM1, CADM2, NECTIN3, CADM3) binds CADM1.
* CADM1 activates CASK, MPP7/MPP3/PALS2 and EPB41L2/EPB41L1/EPB41L3.
* CD2 binds 128044841 [CD48]/128045279 [CD48]/128045280 [CD48].
* LY9 binds LY9.
* LY9 activates SH2D1A, SH2D1B, PTPN6/PTPN11/128061515 [PTPN11], INPP5D and CSK.
* 128044841 [CD48]/128045279 [CD48]/128045280 [CD48] binds CD244.
* CD244 activates SH2D1A, SH2D1B, PTPN6/PTPN11/128061515 [PTPN11], INPP5D and CSK.
* CD84 binds CD84.
* CD84 activates SH2D1A, SH2D1B, PTPN6/PTPN11/128061515 [PTPN11], INPP5D and CSK.
* SLAMF6 binds SLAMF6.
* SLAMF6 activates SH2D1A, SH2D1B, PTPN6/PTPN11/128061515 [PTPN11], INPP5D and CSK.
* SLAMF7 binds SLAMF7.
* SLAMF7 activates SH2D1A, SH2D1B, PTPN6/PTPN11/128061515 [PTPN11], INPP5D and CSK.
* CRTAM binds CADM1.
* NECTIN2/128063725 [PVR] binds CD226.
* CD226 activates the complex of ITGAL/ITGB2 + FYN and GRB2.
* GRB2 activates LCP2.
* GRB2 indirectly activates PIK3R3 group (PIK3R3, PIK3R2, PIK3R1, PIK3CB, PIK3CD, PIK3CA).
* PIK3R3 group indirectly activates AKT3/AKT2/AKT1.
* AKT3/AKT2/AKT1 inhibits FOXO1 by phosphorylation.
* LCP2 indirectly activates VAV3/VAV1/VAV2.
* VAV3/VAV1/VAV2 indirectly activates PLCG1/PLCG2.
* CD80 binds CD28.
* CD28 activates PIK3R3 group and GRB2.
* PIK3R3 group indirectly activates PDPK1.
* PDPK1 indirectly activates AKT3/AKT2/AKT1.
* CD86 binds CD28.
* NECTIN3/NECTIN2/128063725 [PVR] binds TIGIT.
* TIGIT activates GRB2.
* GRB2 activates INPP5D.
* INPP5D indirectly inhibits MAP2K1/MAP2K2, PIK3R3 group and TRAF6.
* NECTIN1/128063725 [PVR] binds CD96.
* CD96 activates GRB2.

Genes:
* MYLK (128045701): myosin light chain kinase, smooth muscle [K00907; EC 2.7.11.18]
* MYLK4 (128056971): myosin light chain kinase family member 4 [K00907; EC 2.7.11.18]
* MYLK2 (128058891): myosin light chain kinase 2, skeletal/cardiac muscle [K00907; EC 2.7.11.18]
* MYLK3 (128062797): myosin light chain kinase 3 isoform X1 [K00907; EC 2.7.11.18]
* PIK3CB (128045803): phosphatidylinositol 4,5-bisphosphate 3-kinase catalytic subunit beta isoform [K00922; EC 2.7.1.153]
* PIK3CD (128061813): phosphatidylinositol 4,5-bisphosphate 3-kinase catalytic subunit delta isoform isoform X1 [K00922; EC 2.7.1.153]
* PIK3CA (128068699): phosphatidylinositol 4,5-bisphosphate 3-kinase catalytic subunit alpha isoform [K00922; EC 2.7.1.153]
* PLCG1 (128058189): 1-phosphatidylinositol 4,5-bisphosphate phosphodiesterase gamma-1 isoform X1 [K01116; EC 3.1.4.11]
* CTNNB1 (128058237): catenin beta-1 [K02105]
* PIK3R3 (128044474): phosphatidylinositol 3-kinase regulatory subunit gamma [K02649]
* PIK3R2 (128050540): phosphatidylinositol 3-kinase regulatory subunit beta [K02649]
* PIK3R1 (128066235): phosphatidylinositol 3-kinase regulatory subunit alpha [K02649]
* PRKCA (128065393): protein kinase C alpha type isoform X1 [K02677; EC 2.7.11.13]
* GSK3B (128043889): glycogen synthase kinase-3 beta isoform X1 [K03083; EC 2.7.11.26]
* INPP5D (128044940): phosphatidylinositol 3,4,5-trisphosphate 5-phosphatase 1 [K03084; EC 3.1.3.86]
* TRAF6 (128060227): TNF receptor-associated factor 6 [K03175; EC 2.3.2.27]
* FGA (128062599): fibrinogen alpha chain [K03903]
* FGB (128062424): fibrinogen beta chain [K03904]
* FGG (128062535): fibrinogen gamma chain [K03905]
* PARD3 (128058577): partitioning defective 3 homolog isoform X1 [K04237]
* RASA1 (128051785): ras GTPase-activating protein 1 [K04352]
* RAP1A (128044450): ras-related protein Rap-1A [K04353]
* 128061218: Ras-related protein Rap-1A [K04353]
* FGFR1 (128068375): fibroblast growth factor receptor 1 isoform X1 [K04362; EC 2.7.10.1]
* GRB2 (128064562): growth factor receptor-bound protein 2 [K04364]
* MAP2K1 (128054045): dual specificity mitogen-activated protein kinase kinase 1 [K04368; EC 2.7.12.2]
* MAP2K2 (128050664): dual specificity mitogen-activated protein kinase kinase 2 [K04369; EC 2.7.12.2]
* MAPK3 (128043958): mitogen-activated protein kinase 3 [K04371; EC 2.7.11.24]
* MAPK1 (128062160): mitogen-activated protein kinase 1 [K04371; EC 2.7.11.24]
* RAC1 (128043471): ras-related C3 botulinum toxin substrate 1 [K04392]
* CDC42 (128066401): cell division control protein 42 homolog isoform X1 [K04393]
* PAK1 (128068496): serine/threonine-protein kinase PAK 1 [K04409; EC 2.7.11.1]
* PAK2 (128057235): serine/threonine-protein kinase PAK 2 [K04410; EC 2.7.11.1]
* MAPK8 (128047244): mitogen-activated protein kinase 8 isoform X1 [K04440; EC 2.7.11.24]
* MAPK10 (128049619): mitogen-activated protein kinase 10 [K04440; EC 2.7.11.24]
* MAPK9 (128051495): mitogen-activated protein kinase 9 isoform X1 [K04440; EC 2.7.11.24]
* MAPK11 (128047426): mitogen-activated protein kinase 11 [K04441; EC 2.7.11.24]
* MAPK12 (128048391): mitogen-activated protein kinase 12 [K04441; EC 2.7.11.24]
* MAPK14 (128055294): mitogen-activated protein kinase 14 [K04441; EC 2.7.11.24]
* MAPK13 (128055801): mitogen-activated protein kinase 13 [K04441; EC 2.7.11.24]
* AKT3 (128061491): RAC-gamma serine/threonine-protein kinase [K04456; EC 2.7.11.1]
* AKT2 (128063870): RAC-beta serine/threonine-protein kinase [K04456; EC 2.7.11.1]
* AKT1 (128067048): RAC-alpha serine/threonine-protein kinase [K04456; EC 2.7.11.1]
* RHOA (128044567): transforming protein RhoA [K04513]
* APP (128055528): amyloid-beta precursor protein isoform X1 [K04520]
* IL1RAP (128054017): interleukin-1 receptor accessory protein [K04723]
* SCN8A (128048375): voltage-gated sodium channel type VIII alpha [K04840]
* KCNA1 (128048289): potassium voltage-gated channel Shaker-related subfamily A member 1 [K04874]
* KCNA2 (128045024): potassium voltage-gated channel Shaker-related subfamily A member 2 [K04875]
* KCNA4 (128060549): potassium voltage-gated channel Shaker-related subfamily A member 4 [K04877]
* KCNA6 (128048321): potassium voltage-gated channel Shaker-related subfamily A member 6 [K04879]
* KCNQ2 (128058297): potassium voltage-gated channel subfamily KQT member 2 [K04927]
* KCNQ3 (128059354): potassium voltage-gated channel subfamily KQT member 3 [K04928]
* TRPC6 (128060428): short transient receptor potential channel 6 [K04969]
* KDR (128049477): vascular endothelial growth factor receptor 2 isoform X1 [K05098; EC 2.7.10.1]
* NTRK3 (128066365): NT-3 growth factor receptor [K05101; EC 2.7.10.1]
* IL1RAPL1 (128069630): interleukin-1 receptor accessory protein-like 1 [K05170]
* IL1RAPL2 (128070121): X-linked interleukin-1 receptor accessory protein-like 2 [K05170]
* CD80 (128057447): T-lymphocyte activation antigen CD80 [K05412]
* CD86 (128052556): T-lymphocyte activation antigen CD86 [K05413]
* BAIAP2 (128064998): brain-specific angiogenesis inhibitor 1-associated protein 2 isoform X1 [K05627]
* MAGI2 (128046206): membrane-associated guanylate kinase, WW and PDZ domain-containing protein 2 [K05629]
* MAGI1 (128043844): membrane-associated guanylate kinase, WW and PDZ domain-containing protein 1 [K05631]
* CDH1 (128063421): cadherin-1 [K05689]
* ACTB (128043956): actin, cytoplasmic 1 [K05692]
* ACTG1 (128064385): actin, cytoplasmic 2 [K05692]
* PTPRF (128045152): receptor-type tyrosine-protein phosphatase F [K05695; EC 3.1.3.48]
* PTPN6 (128047743): tyrosine-protein phosphatase non-receptor type 6 [K05697; EC 3.1.3.48]
* ACTN1 (128053759): alpha-actinin-1 isoform X1 [K05699]
* ACTN4 (128063664): alpha-actinin-4 isoform X1 [K05699]
* VCL (128047281): vinculin isoform X1 [K05700]
* TJP1 (128066996): tight junction protein ZO-1 isoform X1 [K05701]
* AFDN (128053365): afadin isoform X1 [K05702]
* FYN (128053552): tyrosine-protein kinase Fyn isoform X1 [K05703; EC 2.7.10.2]
* SRC (128058174): proto-oncogene tyrosine-protein kinase Src [K05704; EC 2.7.10.2]
* ITGAL (128070817): integrin alpha-L [K05718]
* ITGB1 (128058839): integrin beta-1 isoform X1 [K05719]
* PTK2 (128059235): focal adhesion kinase 1 isoform X1 [K05725; EC 2.7.10.2]
* BCAR1 (128062963): LOW QUALITY PROTEIN: breast cancer anti-estrogen resistance protein 1 [K05726]
* CSK (128066604): tyrosine-protein kinase CSK [K05728; EC 2.7.10.4]
* VAV3 (128044678): guanine nucleotide exchange factor VAV3 [K05730]
* VAV1 (128050828): proto-oncogene vav [K05730]
* VAV2 (128055501): guanine nucleotide exchange factor VAV2 [K05730]
* PAK3 (128069841): serine/threonine-protein kinase PAK 3 [K05733; EC 2.7.11.1]
* PAK4 (128062878): serine/threonine-protein kinase PAK 4 [K05734; EC 2.7.11.1]
* PAK6 (128054088): serine/threonine-protein kinase PAK 6 [K05735; EC 2.7.11.1]
* PAK5 (128058601): serine/threonine-protein kinase PAK 5 [K05736; EC 2.7.11.1]
* GIT1 (128064479): ARF GTPase-activating protein GIT1 [K05737]
* ARPC5L (128056088): actin-related protein 2/3 complex subunit 5-like protein [K05754]
* ARPC5 (128061514): actin-related protein 2/3 complex subunit 5 [K05754]
* ARPC4 (128043440): actin-related protein 2/3 complex subunit 4 [K05755]
* 128051119: actin-related protein 2\/3 complex subunit 4-like [K05755]
* 128052330: actin-related protein 2\/3 complex subunit 3 [K05756]
* ARPC3 (128062574): actin-related protein 2/3 complex subunit 3 [K05756]
* 128052285: actin-related protein 2\/3 complex subunit 1A-like [K05757]
* ARPC1A (128064601): actin-related protein 2/3 complex subunit 1A [K05757]
* ARPC1B (128066903): actin-related protein 2/3 complex subunit 1B [K05757]
* 128058627: actin-related protein 2\/3 complex subunit 2 [K05758]
* ARPC2 (128068927): actin-related protein 2/3 complex subunit 2 [K05758]
* PXN (128062630): paxillin isoform X1 [K05760]
* RDX (128059812): radixin [K05762]
* MSN (128070048): moesin [K05763]
* LYN (128059059): tyrosine-protein kinase Lyn [K05854; EC 2.7.10.2]
* LCK (128062412): tyrosine-protein kinase Lck [K05856; EC 2.7.10.2]
* PLCG2 (128063111): 1-phosphatidylinositol 4,5-bisphosphate phosphodiesterase gamma-2 [K05859; EC 3.1.4.11]
* PRKCI (128047071): protein kinase C iota type [K06069; EC 2.7.11.13]
* NECTIN1 (128060869): nectin-1 [K06081]
* LMO7 (128057564): F-box protein 20 [K06084]
* SSX2IP (128045203): afadin- and alpha-actinin-binding protein [K06085]
* SORBS1 (128067708): sorbin and SH3 domain-containing protein 1 isoform X1 [K06086]
* F11R (128044707): junctional adhesion molecule A [K06089]
* PARD6B (128058731): partitioning defective 6 homolog beta [K06093]
* PARD6A (128063627): partitioning defective 6 homolog alpha [K06093]
* PARD6G (128067538): partitioning defective 6 homolog gamma [K06093]
* MPDZ (128052874): multiple PDZ domain protein [K06095]
* TJP2 (128052807): tight junction protein 2 [K06098]
* CASK (128069705): peripheral plasma membrane protein CASK [K06103; EC 2.7.11.1]
* SPTAN1 (128055954): spectrin alpha chain, non-erythrocytic 1 isoform X1 [K06114]
* SPTBN5 (128054794): LOW QUALITY PROTEIN: spectrin beta chain, non-erythrocytic 5 [K06115]
* SPTBN1 (128055267): spectrin beta chain, non-erythrocytic 1 [K06115]
* SPTBN4 (128063264): spectrin beta chain, non-erythrocytic 4 [K06115]
* PDPK1 (128060129): 3-phosphoinositide-dependent protein kinase 1 [K06276; EC 2.7.11.1]
* CD2 (128045327): T-cell surface antigen CD2 [K06449]
* 128066359: integrin alpha-M-like [K06461]
* ITGAX (128067327): integrin alpha-X [K06462]
* ITGB2 (128047159): integrin beta-2 [K06464]
* CD28 (128060911): T-cell-specific surface glycoprotein CD28 [K06470]
* 128044841: CD48 antigen-like [K06479]
* 128045279: CD48 antigen-like [K06479]
* 128045280: CD48 antigen-like [K06479]
* ITGA4 (128043513): integrin alpha-4 [K06483]
* ITGA5 (128048841): integrin alpha-5 isoform X1 [K06484]
* ICAM3 (128051244): intercellular adhesion molecule 3 [K06486]
* 128050899: intercellular adhesion molecule 1 [K06490]
* 128051541: intercellular adhesion molecule 1 [K06490]
* NCAM2 (128052162): neural cell adhesion molecule 2 [K06491]
* NCAM1 (128060977): neural cell adhesion molecule 1 isoform X1 [K06491]
* ITGB3 (128064875): integrin beta-3 [K06493]
* CD84 (128045412): CD84 antigen [K06511]
* CD96 (128050009): CD96 antigen [K06517]
* 128065007: intercellular adhesion molecule 2-like isoform X1 [K06523]
* 128065008: intercellular adhesion molecule 2-like [K06523]
* 128065009: intercellular adhesion molecule 2-like [K06523]
* 128065010: intercellular adhesion molecule 2-like [K06523]
* NECTIN2 (128063214): nectin-2 isoform X1 [K06531]
* SLAMF1 (128045399): signaling lymphocytic activation molecule family member 1 [K06536]
* 128063725: poliovirus receptor-like [K06539]
* L1CAM (128069814): neural cell adhesion molecule L1 [K06550]
* 128051168: CD209 antigen-like protein E isoform X1 [K06563]
* CD226 (128067554): CD226 antigen [K06567]
* LY9 (128045417): lymphocyte antigen 9 [K06570]
* CD244 (128045474): natural killer cell receptor 2B4 [K06582]
* NECTIN3 (128056453): nectin-3 [K06592]
* NECTIN4 (128045508): nectin-4 [K06593]
* ABL1 (128056857): tyrosine-protein kinase ABL1 isoform X1 [K06619; EC 2.7.10.2]
* NRP1 (128058338): neuropilin-1 isoform X1 [K06724]
* SLAMF7 (128045340): SLAM family member 7 [K06733]
* JAM2 (128045646): junctional adhesion molecule B [K06735]
* CDH2 (128067364): cadherin-2 [K06736]
* ROBO1 (128057515): roundabout homolog 1 [K06753]
* ROBO2 (128052243): roundabout homolog 2 [K06754]
* ROBO3 (128069138): roundabout homolog 3 [K06755]
* NRCAM (128046757): neuronal cell adhesion molecule [K06756]
* NFASC (128061829): neurofascin [K06757]
* CNTN1 (128048126): contactin-1 [K06759]
* CNTN2 (128061534): contactin-2 [K06760]
* DCC (128067375): netrin receptor DCC [K06765]
* MPZ (128044959): myelin protein P0 [K06770]
* MAG (128063601): myelin-associated glycoprotein [K06771]
* PTPRD (128052848): receptor-type tyrosine-protein phosphatase delta [K06777; EC 3.1.3.48]
* PTPRS (128051215): receptor-type tyrosine-protein phosphatase S [K06778; EC 3.1.3.48]
* CADM3 (128044937): cell adhesion molecule 3 [K06780]
* CADM1 (128060093): cell adhesion molecule 1 isoform X1 [K06781]
* CADM2 (128045733): cell adhesion molecule 2 [K06782]
* CADM4 (128063143): cell adhesion molecule 4 [K06783]
* ROBO4 (128068701): roundabout homolog 4 isoform X1 [K06784]
* JAM3 (128068547): junctional adhesion molecule C [K06785]
* IGSF5 (128053206): junctional adhesion molecule 4 [K06786]
* ESAM (128068737): endothelial cell-selective adhesion molecule isoform X1 [K06787]
* CXADR (128055206): coxsackievirus and adenovirus receptor [K06788]
* CLMP (128060705): adipocyte-specific adhesion molecule [K06789]
* NRP2 (128061524): neuropilin-2 isoform X1 [K06819]
* PLXNA4 (128046409): plexin-A4 [K06820]
* PLXNA2 (128061717): plexin-A2 isoform X1 [K06820]
* PLXNA1 (128063301): plexin-A1 [K06820]
* PLXNA3 (128069366): plexin-A3 [K06820]
* SLIT1 (128067728): slit homolog 1 protein [K06838]
* SLIT2 (128049964): slit homolog 2 protein [K06839]
* NTN1 (128065198): netrin-1 [K06843]
* SLIT3 (128065985): slit homolog 3 protein [K06850]
* FOXO1 (128057478): forkhead box protein O1 [K07201]
* 128061515: tyrosine-protein phosphatase non-receptor type 11-like isoform X1 [K07293; EC 3.1.3.48]
* PTPN11 (128062064): tyrosine-protein phosphatase non-receptor type 11 isoform X1 [K07293; EC 3.1.3.48]
* LCP2 (128066168): lymphocyte cytosolic protein 2 [K07361]
* NCK1 (128049671): cytoplasmic protein NCK1 [K07365]
* TUBA8 (128047715): tubulin alpha-8 chain [K07374]
* 128048810: tubulin alpha-1C chain isoform X1 [K07374]
* 128048811: tubulin alpha-1C chain-like [K07374]
* 128048812: tubulin alpha-1B chain [K07374]
* 128048813: tubulin alpha-1A chain isoform X1 [K07374]
* TUBAL3 (128058048): tubulin alpha chain-like 3 [K07374]
* 128062492: tubulin alpha-3 chain [K07374]
* 128062504: tubulin alpha-3 chain-like [K07374]
* TUBA4A (128063978): tubulin alpha-4A chain isoform X1 [K07374]
* 128068330: tubulin alpha-1D chain [K07374]
* TUBB4A (128050745): tubulin beta-4A chain [K07375]
* TUBB (128055095): tubulin beta chain [K07375]
* TUBB4B (128055224): tubulin beta-4B chain [K07375]
* 128055993: tubulin beta-2A chain isoform X1 [K07375]
* 128055999: tubulin beta-2B chain-like [K07375]
* TUBB1 (128058492): tubulin beta-1 chain [K07375]
* 128063435: tubulin beta-3 chain [K07375]
* TUBB6 (128067310): tubulin beta-6 chain [K07375]
* NLGN2 (128065083): LOW QUALITY PROTEIN: neuroligin-2 [K07378]
* NLGN1 (128068322): neuroligin-1 [K07378]
* NLGN4X (128069985): neuroligin-4, X-linked [K07378]
* NLGN3 (128069990): neuroligin-3 [K07378]
* CNTNAP1 (128065104): contactin-associated protein 1 [K07379]
* CNTNAP2 (128046349): contactin-associated protein-like 2 [K07380]
* UNC5B (128047700): netrin receptor UNC5B [K07521]
* UNC5C (128049418): netrin receptor UNC5C [K07521]
* UNC5A (128051333): netrin receptor UNC5A [K07521]
* UNC5D (128068222): netrin receptor UNC5D [K07521]
* LRRC4C (128060845): leucine-rich repeat-containing protein 4C [K07523]
* SRGAP3 (128043266): SLIT-ROBO Rho GTPase-activating protein 3 [K07526]
* SRGAP1 (128047509): SLIT-ROBO Rho GTPase-activating protein 1 [K07526]
* SRGAP2 (128061162): SLIT-ROBO Rho GTPase-activating protein 2 isoform X1 [K07526]
* RAP1B (128047462): ras-related protein Rap-1b [K07836]
* ARF6 (128053987): ADP-ribosylation factor 6 [K07941]
* SH2D1B (128045750): SH2 domain-containing protein 1B [K07989]
* SH2D1A (128070460): SH2 domain-containing protein 1A [K07990]
* EZR (128053049): ezrin [K08007]
* RAPGEF2 (128062012): rap guanine nucleotide exchange factor 2 [K08018]
* RAPGEF6 (128051729): Rap guanine nucleotide exchange factor 6 [K08020]
* PTPRZ1 (128046513): receptor-type tyrosine-protein phosphatase zeta [K08114; EC 3.1.3.48]
* TRIO (128066140): triple functional domain protein [K08810; EC 2.7.11.1]
* ANK2 (128049449): ankyrin-2 [K09255]
* ANK3 (128048871): ankyrin-3 [K09259]
* MYH11 (128043499): myosin-11 isoform X1 [K10352]
* MYH9 (128047692): myosin-9 isoform X1 [K10352]
* MYH14 (128063353): myosin-14 [K10352]
* MYH10 (128065145): myosin-10 isoform X1 [K10352]
* DYNLL1 (128062351): dynein light chain 1, cytoplasmic [K10418]
* MAP2 (128064194): microtubule-associated protein 2 [K10430]
* MYL6 (128047287): myosin light polypeptide 6 isoform X1 [K12751]
* MYL9 (128058295): myosin regulatory light polypeptide 9 [K12755]
* 128067326: myosin regulatory light polypeptide 9 isoform X1 [K12757]
* CD2AP (128056567): CD2-associated protein [K13738]
* DOK1 (128056412): docking protein 1 [K14752]
* RIMS1 (128059103): regulating synaptic membrane exocytosis protein 1 [K15291]
* ERC1 (128047570): ELKS/Rab6-interacting/CAST family member 1 isoform X1 [K16072]
* TIGIT (128056979): T-cell immunoreceptor with Ig and ITIM domains [K16350]
* LRFN4 (128068488): LOW QUALITY PROTEIN: leucine-rich repeat and fibronectin type-III domain-containing protein 4 [K16357]
* LRFN5 (128066880): leucine-rich repeat and fibronectin type-III domain-containing protein 5 [K16358]
* LRRC4B (128063358): netrin-G3 ligand [K16360]
* CRTAM (128060843): cytotoxic and regulatory T-cell molecule [K16361]
* GLDN (128054494): gliomedin [K16364]
* IQGAP1 (128066364): ras GTPase-activating-like protein IQGAP1 [K16848]
* SLAMF6 (128045436): SLAM family member 6 [K16852]
* ACTR2 (128055441): actin-related protein 2 isoform X1 [K17260]
* MBP (128067325): myelin basic protein isoform X1 [K17269]
* PRKCQ (128058259): protein kinase C theta type [K18052; EC 2.7.11.13]
* NPHS2 (128061759): podocin [K18268]
* ACTR3B (128047021): actin-related protein 3B isoform X1 [K18584]
* 128061543: actin-related protein 3-like [K18584]
* ACTR3 (128066761): actin-related protein 3 [K18584]
* PMP22 (128064940): peripheral myelin protein 22 [K19289]
* PRKCB (128066420): protein kinase C beta type [K19662; EC 2.7.11.13]
* PRKCG (128063096): protein kinase C gamma type [K19663; EC 2.7.11.13]
* NCK2 (128055816): cytoplasmic protein NCK2 [K19862]
* MTSS1 (128059237): protein MTSS 1 isoform X1 [K20128]
* MTSS2 (128062796): LOW QUALITY PROTEIN: protein MTSS 2 [K20128]
* DOK2 (128052782): docking protein 2 [K20234]
* GRIP2 (128046980): glutamate receptor-interacting protein 2 isoform X1 [K20251]
* GRIP1 (128047608): glutamate receptor-interacting protein 1 [K20251]
* CASKIN2 (128065358): caskin-2 [K21952]
* CASKIN1 (128071100): caskin-1 [K21952]
* WASL (128046475): actin nucleation-promoting factor WASL [K23612]
* SPTBN2 (128068676): spectrin beta chain, non-erythrocytic 2 [K23932]
* EPB41L2 (128053538): band 4.1-like protein 2 isoform X1 [K23961]
* EPB41L1 (128058643): band 4.1-like protein 1 isoform X1 [K23961]
* EPB41L3 (128067466): band 4.1-like protein 3 [K23961]
* MPP7 (128058418): MAGUK p55 subfamily member 7 isoform X1 [K24049]
* MPP3 (128065285): MAGUK p55 subfamily member 3 [K24049]
* NPHS1 (128063628): nephrin [K24496]
* 128059522: myelin P2 protein [K24977]
* SLITRK1 (128057818): SLIT and NTRK-like protein 1 [K25832]
* SLITRK2 (128070267): SLIT and NTRK-like protein 2 [K25833]
* SLITRK3 (128056685): SLIT and NTRK-like protein 3 [K25834]
* SLITRK5 (128057829): SLIT and NTRK-like protein 5 [K25836]
* SLITRK6 (128057854): SLIT and NTRK-like protein 6 [K25837]
* KIRREL1 (128044879): kin of IRRE-like protein 1 [K25874]
* KIRREL2 (128063936): kin of IRRE-like protein 2 [K25874]
* KIRREL3 (128069144): kin of IRRE-like protein 3 [K25874]
* PPFIA2 (128048707): liprin-alpha-2 [K26226]
* 128052106: LOW QUALITY PROTEIN: liprin-alpha-1-like [K26226]
* 128060223: LOW QUALITY PROTEIN: liprin-alpha-1-like [K26226]
* 128060232: liprin-alpha-1-like [K26226]
* PPFIA4 (128061155): liprin-alpha-4 [K26226]
* PPFIA3 (128063893): liprin-alpha-3 [K26226]
* 128066454: liprin-alpha-1-like [K26226]
* 128066455: liprin-alpha-1-like [K26226]
* 128066990: liprin-alpha-1-like [K26226]
* 128066991: liprin-alpha-4-like [K26226]
* 128066992: liprin-alpha-1-like [K26226]
* 128067000: liprin-alpha-1-like [K26226]
* 128067001: liprin-alpha-1-like [K26226]
* 128067002: liprin-alpha-1-like [K26226]
* 128067003: liprin-alpha-1-like [K26226]
* 128067004: liprin-alpha-1-like [K26226]
* 128067005: liprin-alpha-1-like [K26226]
* 128067011: liprin-alpha-1-like [K26226]
* 128067012: liprin-alpha-1-like [K26226]
* 128067013: liprin-alpha-1-like [K26226]
* 128067014: liprin-alpha-1-like [K26226]
* 128067015: liprin-alpha-4-like [K26226]
* PPFIA1 (128068876): liprin-alpha-1 isoform X1 [K26226]
* JAML (128060702): junctional adhesion molecule-like [K28137]
* PALS2 (128046392): protein PALS2 [K28619]
